# Solute transport > carrier-mediated transport > VIT family > metal cation transporter (VIT)

Organism: Solanum lycopersicum
Source: MapMan bin assignment (MapMan store resource 539)

Genes assigned to this bin (2):
- LOC101263898 (vacuolar iron transporter 1)
- LOC101265169 (vacuolar iron transporter)

Identifier: 24.2.12.1
Parent bin: Solute transport > carrier-mediated transport > VIT family
